A KEGG organism pathway
Organism: Pseudomonas muyukensis (Prokaryotes > Bacteria > other Gammaproteobacteria > Pseudomonas)
Derived from the reference map by orthology, which does not show that the pathway is active here.

Reactions
  di-trans,poly-cis-Undecaprenyl diphosphate => di-trans,poly-cis-Undecaprenyl phosphate. di-trans,poly-cis-Undecaprenyl diphosphate + H2O <=> di-trans,poly-cis-Undecaprenyl phosphate + Orthophosphate (R05627, EC 3.6.1.27). Catalysed by undecaprenyl-diphosphatase: KSS95_16590.
  UDP-N-acetyl-alpha-D-glucosamine => UDP-2-acetamido-4-dehydro-2,6-dideoxyglucose. UDP-N-acetyl-alpha-D-glucosamine <=> UDP-2-acetamido-4-dehydro-2,6-dideoxyglucose + H2O (R10266, EC 4.2.1.135). Catalysed by UDP-N-acetylglucosamine 4,6-dehydratase: KSS95_09895.

The pathway described above: Teichoic acid biosynthesis - Pseudomonas muyukensis
KEGG pathway pmuy00552
Class: Metabolism > Glycan biosynthesis and metabolism
